# Cell cycle organisation > mitosis and meiosis > meiotic recombination > meiotic crossover > class I interference-sensitive crossover pathway > pachytene checkpoint protein (PCH2/CRC1)

Organism: Brassica napus
Source: MapMan bin assignment (PLAZA 5.0)

Genes assigned to this bin (2):
- A01p16040
- C01p20030

Identifier: 13.3.5.5.1.7
Parent bin: Cell cycle organisation > mitosis and meiosis > meiotic recombination > meiotic crossover > class I interference-sensitive crossover pathway
